A KEGG organism pathway
Organism: Girardinichthys multiradiatus (darkedged splitfin) (Eukaryotes > Animals > Fishes > other Teleostei)
Derived from the reference map by orthology, which does not show that the pathway is active here.

Reactions
  2-trans,6-trans-Farnesal => Farnesoic acid. 2-trans,6-trans-Farnesal + NAD+ + H2O <=> Farnesoic acid + NADH + H+ (R08146, EC 1.2.1.3). Catalysed by aldehyde dehydrogenase (NAD+): aldh16a1 (124864624), 124866243, aldh3a2b (124876909), 124883747, 124883749.
  Cholesterol => 7-Dehydrocholesterol. Cholesterol + Oxygen + NADH + H+ <=> 7-Dehydrocholesterol + NAD+ + 2 H2O (R11007, EC 1.14.19.21). Catalysed by cholesterol 7-desaturase: zgc:92275 (124873052).
  Cholesterol => 7-Dehydrocholesterol. Cholesterol + Oxygen + NADPH + H+ <=> 7-Dehydrocholesterol + NADP+ + 2 H2O (R11008, EC 1.14.19.21). Catalysed by cholesterol 7-desaturase: zgc:92275.

Name of this pathway: Insect hormone biosynthesis - Girardinichthys multiradiatus (darkedged splitfin)
KEGG pathway gmu00981
Class: Metabolism > Metabolism of terpenoids and polyketides
